Isopentenyl diphosphate biosynthesis via DXP pathway in Gossypium raimondii

Class: Isoprenoid biosynthesis. Proteins placed by automatic annotation (unreviewed entries).

Sub-pathway: isopentenyl diphosphate from 1-deoxy-D-xylulose 5-phosphate
Step 1 of 6: 1-deoxy-D-xylulose-5-phosphate reductoisomerase (EC 1.1.1.267). Genes: B456_006G189200 (A0A0D2NV29), B456_007G001700 (A0A0D2QIU7)
  2-C-methyl-D-erythritol 4-phosphate + NADP(+) = 1-deoxy-D-xylulose 5-phosphate + NADPH + H(+) [RHEA:13717]
Step 4 of 6: 2-C-methyl-D-erythritol 2,4-cyclodiphosphate synthase (EC 4.6.1.12). Genes: B456_004G137800 (A0A0D2MXZ5), B456_003G085800 (A0A0D2QHJ5)
  4-CDP-2-C-methyl-D-erythritol 2-phosphate = 2-C-methyl-D-erythritol 2,4-cyclic diphosphate + CMP [RHEA:23864]

Not placed at a step:
Other members. Genes: B456_010G134700 (A0A0D2R7E6)
